Protein homeostasis > ubiquitin-proteasome system > ubiquitin-fold protein conjugation > Cullin-based ubiquitylation complexes > CUL4-DDB1 E3 ubiquitin ligase complexes > substrate adaptor activities > COP1-SPA substrate adaptor subcomplex > component COP1
Brassica napus, MapMan bin assignment (PLAZA 5.0)

Identifier: 19.2.2.8.3.4.4.1
Parent bin: Protein homeostasis > ubiquitin-proteasome system > ubiquitin-fold protein conjugation > Cullin-based ubiquitylation complexes > CUL4-DDB1 E3 ubiquitin ligase complexes > substrate adaptor activities > COP1-SPA substrate adaptor subcomplex

Genes assigned to this bin (2):
- A05p12680
- C04p16610
